Organism: Keratinibaculum paraultunense. Proteins placed by automatic annotation (unreviewed entries).

Sub-pathway: L-histidine from 5-phospho-alpha-D-ribose 1-diphosphate
Step 1 of 9: ATP phosphoribosyltransferase (EC 2.4.2.17). Genes: hisG (EDD65_1073, A0A4V2UU11)
  1-(5-phospho-beta-D-ribosyl)-ATP + diphosphate = 5-phospho-alpha-D-ribose 1-diphosphate + ATP [RHEA:18473]
Step 3 of 9: phosphoribosyl-AMP cyclohydrolase (EC 3.5.4.19); phosphoribosyl-ATP diphosphatase (EC 3.6.1.31). Genes: hisI (EDD65_1079, A0A4R3KTJ7)
  1-(5-phospho-beta-D-ribosyl)-5'-AMP + H2O = 1-(5-phospho-beta-D-ribosyl)-5-[(5-phospho-beta-D-ribosylamino)methylideneamino]imidazole-4-carboxamide [RHEA:20049]
  1-(5-phospho-beta-D-ribosyl)-ATP + H2O = 1-(5-phospho-beta-D-ribosyl)-5'-AMP + diphosphate + H(+) [RHEA:22828]
Step 4 of 9: 1-(5-phosphoribosyl)-5-[(5-phosphoribosylamino)methylideneamino]imidazole-4-carboxamide isomerase (EC 5.3.1.16). Genes: hisA (EDD65_1077, A0A4R3KTJ6)
  1-(5-phospho-beta-D-ribosyl)-5-[(5-phospho-beta-D-ribosylamino)methylideneamino]imidazole-4-carboxamide = 5-[(5-phospho-1-deoxy-D-ribulos-1-ylimino)methylamino]-1-(5-phospho-beta-D-ribosyl)imidazole-4-carboxamide [RHEA:15469]
Step 5 of 9: imidazole glycerol-phosphate synthase (EC 4.3.2.10). Genes: EDD65_1078 (A0A4R3KU83)
  5-[(5-phospho-1-deoxy-D-ribulos-1-ylimino)methylamino]-1-(5-phospho-beta-D-ribosyl)imidazole-4-carboxamide + L-glutamine = D-erythro-1-(imidazol-4-yl)glycerol 3-phosphate + 5-amino-1-(5-phospho-beta-D-ribosyl)imidazole-4-carboxamide + L-glutamate + H(+) [RHEA:24793]
Step 6 of 9: imidazoleglycerol-phosphate dehydratase (EC 4.2.1.19). Genes: hisB (EDD65_1076, A0A4R3KVA3)
  D-erythro-1-(imidazol-4-yl)glycerol 3-phosphate = 3-(imidazol-4-yl)-2-oxopropyl phosphate + H2O [RHEA:11040]
Step 7 of 9: histidinol-phosphate transaminase (EC 2.6.1.9). Genes: hisC (EDD65_1075, A0A4R3KTU2), hisC (EDD65_10162, A0A4R3KZI1)
  L-histidinol phosphate + 2-oxoglutarate = 3-(imidazol-4-yl)-2-oxopropyl phosphate + L-glutamate [RHEA:23744]
Step 8 of 9: histidinol-phosphatase (EC 3.1.3.15). Genes: EDD65_11161 (A0A4R3KRD3)
  L-histidinol phosphate + H2O = L-histidinol + phosphate [RHEA:14465]
Step 9 of 9: histidinol dehydrogenase (EC 1.1.1.23). Genes: hisD (EDD65_1074, A0A4R3KUU7)
  L-histidinol + 2 NAD(+) + H2O = L-histidine + 2 NADH + 3 H(+) [RHEA:20641]

Pathway: L-histidine biosynthesis (amino-acid biosynthesis) in Keratinibaculum paraultunense.
